One subsystem of EMBL GEMs Nocardia speluncae NBRC 108251, a genome-scale metabolic model of Nocardia speluncae NBRC 108251: 9 reactions and 11 genes.
The model file names no subsystems; reactions are grouped by the subsystem or pathway that their identifiers have in BiGG, VMH, KEGG or MetaCyc, so a group may be only a fragment of its pathway.

1. D-serine dehydrogenase
   NADP+ + D-Serine ⇌ 2-Aminomalonate semialdehyde + H+ + NADPH  (cytosol)
   Genes: WP_068044367.1

2. L-serine dehydrogenase, EC 1.1.1.276
   NADP+ + L-Serine ⇌ 2-Aminomalonate semialdehyde + H+ + NADPH  (cytosol)
   Genes: WP_068044367.1

3. Glycerate kinase, EC 2.7.1.31
   ATP + (R)-Glycerate → D-Glycerate 2-phosphate + ADP + H+  (cytosol)
   Genes: WP_068046076.1

4. Phosphoglycerate dehydrogenase, EC 1.1.1.95
   3-Phospho-D-glycerate + NAD+ → 3-Phosphohydroxypyruvate + H+ + NADH  (cytosol)
   Genes: WP_068042598.1

5. Phosphoserine transaminase, EC 2.6.1.52
   3-Phosphohydroxypyruvate + L-Glutamate → 2-Oxoglutarate + O-Phospho-L-serine  (cytosol)
   Genes: WP_068040710.1

6. Phosphoserine phosphatase (L-serine), EC 3.1.3.3
   H2O + O-Phospho-L-serine → Phosphate + L-Serine  (cytosol)
   Genes: WP_068042131.1 or WP_068044505.1

7. Glycine hydroxymethyltransferase, reversible, EC 2.1.2.1
   L-Serine + 5,6,7,8-Tetrahydrofolate ⇌ Glycine + H2O + 5,10-Methylenetetrahydrofolate  (cytosol)
   Genes: WP_051047262.1 or WP_068043143.1

8. L-serine deaminase, EC 4.3.1.19
   L-Serine → Ammonium + Pyruvate  (cytosol)
   Genes: WP_068043462.1

9. L-threonine dehydrogenase, EC 1.1.1.103
   NAD+ + L-Threonine → L-2-Amino-3-oxobutanoate + H+ + NADH  (cytosol)
   Genes: WP_068036750.1 or WP_068048486.1

Subsystem: Glycine and Serine Metabolism